Path2Models BMID000000142304: Caffeine metabolism
Organism: Thielavia terrestris (strain ATCC 38088 / NRRL 8126)
6 reactions and 2 genes.
The model assigns no subsystems; reactions are grouped by the KEGG pathway of their KEGG reaction, so a group may be only a fragment of its pathway. Arrows are two-way because the pipeline did not curate directions.

1. 1-methylxanthine:oxygen oxidoreductase, EC 1.17.3.2
   hydrogen peroxide + 1-methyluric acid ⇌ 1-methyl-7H-xanthine + H2O + dioxygen  (intracellular)
   Genes: THITE_2123410

2. R07981, EC 1.7.3.3
   2 H2O + 1,3,7-trimethyluric acid + dioxygen ⇌ CO(2) + hydrogen peroxide + 3,6,8-Trimethylallantoin  (intracellular)
   Genes: THITE_2171067

3. 3,7-dimethylxanthine:oxygen oxidoreductase, EC 1.17.3.2
   H2O + dioxygen + theobromine ⇌ hydrogen peroxide + 3,7-dimethyluric acid  (intracellular)
   Genes: THITE_2123410

4. 7-methylxanthine:oxygen oxidoreductase, EC 1.17.3.2
   H2O + dioxygen + 7-methylxanthine ⇌ hydrogen peroxide + 7-methylurate  (intracellular)
   Genes: THITE_2123410

5. 1,7-dimethylxanthine:oxygen oxidoreductase, EC 1.17.3.2
   H2O + dioxygen + 1,7-dimethylxanthine ⇌ hydrogen peroxide + 1,7-dimethyluric acid  (intracellular)
   Genes: THITE_2123410

6. R07945, EC 1.14.14.1
   1,7-dimethylxanthine ⇌ 1,7-dimethyluric acid  (intracellular)
   Genes: THITE_2123410